Porphyrin and chlorophyll metabolism in Pseudactinobacillus ducreyi
Subsystem of 730.57 (emmamglass/Bacterial_Pathogens_GENRE_Database), a genome-scale metabolic model of Pseudactinobacillus ducreyi. It holds 17 reactions and 20 genes.
The model file names no subsystems; reactions are grouped by the subsystem or pathway that their identifiers have in BiGG, VMH, KEGG or MetaCyc, so a group may be only a fragment of its pathway.
Identifiers like afla:FHG64_11775 are KEGG genes, often of other species, which seem to stand in for this genome's matching genes.

1. Coproporphyrinogen-Iii:S-Adenosyl-L-Methionine Oxidoreductase(Decarboxylating), EC 1.3.98.3, 1.3.99.22
   2 S-Adenosyl-L-methionine + CoproporphyrinogenIII ⇌ 2 CO2 + 2 L-Methionine + ProtoporphyrinogenIX + 2 5'-Deoxyadenosine  (cytosol)
   Genes: afla:FHG64_11775 or blab:EYS05_03035

2. Anaerobic Cobalt Chelatase, EC 4.99.1.3
   Co2+ + Sirohydrochlorin ⇌ Cobalt-precorrin 2 + 2 H+  (cytosol)
   Genes: kal:KALB_1452

3. Ferroxidase, Iron Ii:Oxygen Oxidoreductase, EC 1.16.3.1
   4 Fe2+ + O2 + 4 H+ ⇌ 4 fe3 + 2 H2O  (cytosol)
   Genes: psim:KR76_10570 or bsol:FSW04_14200

4. (S)-4-Amino-5-oxopentanoate 4,5-aminomutase, EC 5.4.3.8
   L-Glutamate1-semialdehyde ⇌ 5-Aminolevulinate  (cytosol)
   Genes: ncn:BZZ01_15460

5. Magnesium-protoporphyrin IX chelatase, EC 6.6.1.1
   Mg + Protoporphyrin + H2O + ATP ⇌ Mg-protoporphyrin IX + ADP + Phosphate + 3 H+  (cytosol)
   Genes: fai:FAD_0586

6. Magnesium Protoporphyrin Ix Methyltransferase, EC 2.1.1.11
   S-Adenosyl-L-methionine + H+ + Mg-protoporphyrin IX ⇌ S-Adenosyl-homocysteine + Mg-Protoporphyrin IX 13-monomethyl ester  (cytosol)
   Genes: cph:Cpha266_2314

7. S-Adenosyl-L-Methionine:Cobalt-Precorrin-5B (C1)-Methyltransferase, EC 2.1.1.195
   Cobalt-precorrin 5B + S-Adenosyl-L-methionine ⇌ Cobalt-precorrin 6 + S-Adenosyl-homocysteine + H+  (cytosol)
   Genes: fpa:FPR_29210 or pth:PTH_0951

8. Uroporphyrinogen Methyltransferase, EC 2.1.1.107
   UroporphyrinogenIII + 2 S-Adenosyl-L-methionine ⇌ Precorrin 2 + 2 S-Adenosyl-homocysteine + H+  (cytosol)
   Genes: hdu:HD_1741

9. rxn07588, EC 2.1.1.-, 2.1.1.132
   S-Adenosyl-L-methionine + Cobalt-precorrin 6B ⇌ Cobalt-precorrin 7 + S-Adenosyl-homocysteine + H+  (cytosol)
   Genes: eho:A9798_07160

10. rxn11665
   Mg-Protoporphyrin IX 13-monomethyl ester + H2O + A ⇌ 13(1)-Hydroxy-Mg-protoporphyrin IX 13-monomethyl ester + AH2  (cytosol)
   Genes: cyj:Cyan7822_3999 or dal:Dalk_1168 or dti:Desti_0268 or mxa:MXAN_4597

11. rxn11666
   13(1)-Hydroxy-Mg-protoporphyrin IX 13-monomethyl ester + A ⇌ 13(1)-Oxo-Mg-protoporphyrin IX 13-monomethyl ester + AH2  (cytosol)
   Genes: cyj:Cyan7822_3999 or dal:Dalk_1168 or dti:Desti_0268 or mxa:MXAN_4597

12. rxn11667
   13(1)-Oxo-Mg-protoporphyrin IX 13-monomethyl ester + A ⇌ Divinylprotochlorophyllide + AH2  (cytosol)
   Genes: cyj:Cyan7822_3999 or dal:Dalk_1168 or dti:Desti_0268 or mxa:MXAN_4597

13. Glutamate--Trna Ligase, EC 6.1.1.17, 6.1.1.24
   tRNA-Glu + ATP + L-Glutamate ⇌ L-Glutamyl-tRNA-Glu + PPi + AMP + H+  (cytosol)
   Genes: hdu:HD_0320

14. Bilirubin:oxygen oxidoreductase, EC 1.3.3.5
   2 Bilirubin + O2 → 2 Biliverdin + 2 H2O  (cytosol)
   Genes: pue:FV140_01735

15. Hydroxymethylbilane hydro-lyase(cyclizing), EC 4.2.1.75
   Hydroxymethylbilane ⇌ H2O + UroporphyrinogenIII  (cytosol)
   Genes: hdu:HD_1742

16. Adenosylcobinamide-Phosphate Synthase, EC 6.3.1.10
   (R)-1-Aminopropan-2-yl phosphate + Adenosylcobyric acid + ATP ⇌ Adenosyl cobinamide phosphate + ADP + Phosphate + H+  (cytosol)
   Genes: thv:ADU37_CDS17790

17. adenosylcobyric acid:(R)-1-aminopropan-2-ol ligase (ADP-forming), EC 6.3.1.10
   1-Aminopropan-2-ol + ATP + Adenosylcobyric acid ⇌ Adenosyl cobinamide + ADP + Phosphate + H+  (cytosol)
   Genes: thv:ADU37_CDS17790

Genes: afla:FHG64_11775, blab:EYS05_03035, kal:KALB_1452, psim:KR76_10570, bsol:FSW04_14200, ncn:BZZ01_15460, fai:FAD_0586, fpa:FPR_29210, pth:PTH_0951, cyj:Cyan7822_3999, dal:Dalk_1168, dti:Desti_0268, mxa:MXAN_4597, hdu:HD_1741, hdu:HD_0320, pue:FV140_01735, hdu:HD_1742, thv:ADU37_CDS17790, cph:Cpha266_2314, eho:A9798_07160